EMBL GEMs Pontibacillus litoralis JSM 072002: Amino acids and related molecules
Organism: Pontibacillus litoralis JSM 072002
20 reactions and 18 genes.
The model file names no subsystems; reactions are grouped by the subsystem or pathway that their identifiers have in BiGG, VMH, KEGG or MetaCyc, so a group may be only a fragment of its pathway.

1. Acetylornithine deacetylase (ACODA_1), EC 3.5.1.14, 3.5.1.16
   N2-Acetyl-L-ornithine + H2O => Acetate + L Ornithine  (cytosol)
   Genes: WP_084600163.1

2. N6 acetyl LL 2 6 diaminoheptanedioate amidohydrolase (ADPDA)
   H2O + N6 Acetyl LL 2 6 diaminopimelate <=> LL-2,6-Diaminoheptanedioate + Acetate  (cytosol)
   Genes: WP_036830814.1

3. Ornithine carbamoyltransferase (OCBT_1), EC 2.1.3.3
   Carbamoyl phosphate + L Ornithine <=> L-Citrulline + H+ + Phosphate  (cytosol)
   Genes: WP_036833656.1

4. Ornithine transaminase (ORNTA_1), EC 2.6.1.13
   2-Oxoglutarate + L Ornithine => L-Glutamate + L-Glutamate 5-semialdehyde  (cytosol)
   Genes: WP_036833179.1

5. Acetyl L L diaminopimelate aminotransferase (APTA1i)
   L-Glutamate + N Acetyl L 2 amino 6 oxopimelate => 2-Oxoglutarate + N6 Acetyl LL 2 6 diaminopimelate  (cytosol)
   Genes: WP_036834025.1

6. Histidinol phosphate transaminase (HSTPTr), EC 2.6.1.9
   L-Glutamate + 3-(Imidazol-4-yl)-2-oxopropyl phosphate => 2-Oxoglutarate + H+ + L-Histidinol phosphate  (cytosol)
   Genes: WP_036832917.1 or WP_036834690.1

7. Tetrahydrodipicolinate acetyltransferase (APATi), EC 2.3.1.-, 2.3.1.89
   Acetyl-CoA + H2O + 2,3,4,5-Tetrahydrodipicolinate => CoA + N Acetyl L 2 amino 6 oxopimelate  (cytosol)
   Genes: WP_036830816.1

8. Arginase (ARGN_1), EC 3.5.3.1
   L-Arginine + H2O => Urea + L Ornithine  (cytosol)
   Genes: WP_036836455.1

9. Dihydroxy acid dehydratase  2 3 dihydroxy 3 methylpentanoate (DHAD3)
   (R)-2,3-Dihydroxy-3-methylpentanoate => H2O + R 2 Oxo 3 methylpentanoate  (cytosol)

10. Isoleucine dehydrogenase (ILEDHr), EC 1.4.1.20, 1.4.1.9
   H2O + L-Isoleucine + NAD+ <=> H+ + NADH + Ammonium + R 2 Oxo 3 methylpentanoate  (cytosol)
   Genes: WP_036830838.1

11. Gamma glutamyltransferase (GGTAe2), EC 3.4.19, 3.4.19.13
   Reduced glutathione + H2O <=> Cys-Gly + L-Glutamate  (extracellular space)
   Genes: WP_036834833.1

12. Imidazole glycerol 3 phosphate synthase (IG3PS_1), EC 2.4.2.-, 4.1.3.-, 4.3.2.
   L-Glutamine + 5-[(5-phospho-1-deoxyribulos-1-ylamino)methylideneamino]-1-(5-phosphoribosyl)imidazole-4-carboxamide => 5-Amino-1-(5-Phospho-D-ribosyl)imidazole-4-carboxamide + D-erythro-1-(Imidazol-4-yl)glycerol 3-phosphate + L-Glutamate + 2 H+  (cytosol)
   Genes: WP_036834693.1

13. Imidazoleglycerol phosphate dehydratase (IGPDH_1), EC 4.2.1.19
   D-erythro-1-(Imidazol-4-yl)glycerol 3-phosphate + H+ => H2O + 3-(Imidazol-4-yl)-2-oxopropyl phosphate  (cytosol)
   Genes: WP_036834689.1

14. Imidazolonepropionase (IZPN_1), EC 3.5.2, 3.5.2.7
   H2O + 4-Imidazolone-5-propanoate => N-Formimidoyl-L-glutamate  (cytosol)
   Genes: WP_036834973.1

15. Formimidoylglutamase (FGLU_1), EC 3.5.3.8
   H2O + N-Formimidoyl-L-glutamate => L-Glutamate + Formamide  (cytosol)
   Genes: WP_036834972.1

16. Methylmalonate semialdehyde dehydrogenase  acylating (MMSDHir)
   CoA + NAD+ + S Methylmalonate semialdehyde => CO2 + NADH + Propanoyl-CoA  (cytosol)

17. Phosphoribosyl AMP cyclohydrolase (PRAMPC_1), EC 3.5.4.19
   H+ + H2O + 1-(5-Phosphoribosyl)-AMP => 1-(5-Phosphoribosyl)-5-[(5-phosphoribosylamino)methylideneamino]imidazole-4-carboxamide  (cytosol)
   Genes: WP_036834694.1

18. Tryptophanase  L cysteine (TRPAS1), EC 4.4.1.1, 4.4.1.28, 4.4.1.8
   L-Cysteine + H2O => H+ + Hydrogen sulfide + Ammonium + Pyruvate  (cytosol)
   Genes: WP_036832658.1

19. L methionine S oxide reductase  trdrd (METSR_S1), EC 1.8.4.13, 1.8.4.14
   Reduced thioredoxin + L Methionine S oxide => H2O + L-Methionine + Oxidized thioredoxin  (cytosol)
   Genes: WP_052127137.1

20. L methionine S oxide reductase  H2O2 (METSR_S2)
   Hydrogen peroxide + L-Methionine => H2O + L Methionine S oxide  (cytosol)
   Genes: WP_052127137.1

Genes: WP_084600163.1, WP_036830814.1, WP_036830816.1, WP_036834025.1, WP_036836455.1, WP_036834972.1, WP_036834833.1, WP_036832917.1, WP_036834690.1, WP_036834693.1, WP_036834689.1, WP_036830838.1, WP_036834973.1, WP_052127137.1, WP_036833656.1, WP_036833179.1, WP_036834694.1, WP_036832658.1